Nitrate reduction (assimilation) in Acrocarpospora corrugata

Class: Nitrogen metabolism. Proteins placed by automatic annotation (unreviewed entries).

Member: assimilatory sulfite reductase (ferredoxin) (EC 1.8.7.1). Genes: nasB (Acor_61460, A0A5M3W723)
  hydrogen sulfide + 6 oxidized [2Fe-2S]-[ferredoxin] + 3 H2O = sulfite + 6 reduced [2Fe-2S]-[ferredoxin] + 7 H(+) [RHEA:23132]
